Starch and sucrose metabolism - Pantoea rwandensis
KEGG pathway kln00500
Organism: Pantoea rwandensis (Prokaryotes > Bacteria > Enterobacteria > Pantoea)
The steps and any description are KEGG's general ones. This genome's genes are matched to them by orthology.
Class: Metabolism > Carbohydrate metabolism

Reactions
- D-Glucose 1-phosphate => UDP-glucose. UTP + D-Glucose 1-phosphate <=> Diphosphate + UDP-glucose (R00289, EC 2.7.7.9). Catalysed by UTP--glucose-1-phosphate uridylyltransferase: LH22_09655, LH22_11695.
- Cellobiose => D-Glucose. Cellobiose + H2O <=> 2 D-Glucose (R00306, EC 3.2.1.21). Catalysed by beta-glucosidase: LH22_16225.
- Cellobiose => 6-Phospho-beta-D-glucosyl-(1,4)-D-glucose. Protein N(pi)-phospho-L-histidine + Cellobiose <=> Protein histidine + 6-Phospho-beta-D-glucosyl-(1,4)-D-glucose (R11172, EC 2.7.1.205). Catalysed by cellobiose PTS system EIIA component: LH22_05760, LH22_10905; cellobiose PTS system EIIB component: LH22_05765.
- Cellodextrin => Cellobiose + D-Glucose. Cellodextrin + (n-2) H2O <=> (n-2) D-Glucose + Cellobiose (R02887, EC 3.2.1.21). Catalysed by beta-glucosidase: LH22_16225.
- Maltose => D-Glucose. Maltose + H2O <=> 2 D-Glucose (R00028, EC 3.2.1.20). Catalysed by alpha-glucosidase: LH22_13175.
- Sucrose => D-Glucose + D-Fructose. Sucrose + H2O <=> D-Fructose + D-Glucose (R00801, EC 3.2.1.20). Catalysed by alpha-glucosidase: LH22_13175.
- UDP-glucose => Cellulose. UDP-glucose + Cellulose <=> UDP + Cellulose (R02889, EC 2.4.1.12). Catalysed by cellulose synthase (UDP-forming): bcsA (LH22_01660).
- beta-D-Glucoside => D-Glucose. beta-D-Glucoside + H2O <=> D-Glucose + ROH (R03527, EC 3.2.1.21). Catalysed by beta-glucosidase: LH22_16225.

Other genes on the map
- LH22_10895: cytochrome

Modules complete in this genome
- Glycogen degradation, glycogen => glucose-6P (M00855)
- Glycogen biosynthesis, glucose-1P => glycogen/starch (M00854)
